Organism: Asparagus officinalis
Source: MapMan bin assignment (PLAZA 5.0)

Genes assigned to this bin (4):
evm.TU.AsparagusV1_04.559.V1.1, evm.TU.AsparagusV1_07.3160.V1.1, evm.TU.AsparagusV1_10.1572.V1.1, evm.TU.AsparagusV1_10.1782.V1.1

MapMan bin: Vesicle trafficking > post-Golgi trafficking > vesicle tethering > RAB5-RAB7-dependent pathway > small GTPase (RAB5)
Identifier: 22.3.4.5.1
Parent bin: Vesicle trafficking > post-Golgi trafficking > vesicle tethering > RAB5-RAB7-dependent pathway
